Protein biosynthesis > mRNA quality control > NMD Nonsense-Mediated Decay > eRF1-eRF3 aberrant mRNA detection complex
Lotus japonicus, MapMan bin assignment (PLAZA 5.0)

Identifier: 17.3.2.1
Parent bin: Protein biosynthesis > mRNA quality control > NMD Nonsense-Mediated Decay
Child terms with annotated genes: Protein biosynthesis > mRNA quality control > NMD Nonsense-Mediated Decay > eRF1-eRF3 aberrant mRNA detection complex > component eRF1 (4); Protein biosynthesis > mRNA quality control > NMD Nonsense-Mediated Decay > eRF1-eRF3 aberrant mRNA detection complex > GTPase component eRF3 (1)

Protein biosynthesis > mRNA quality control > NMD Nonsense-Mediated Decay > eRF1-eRF3 aberrant mRNA detection complex > component eRF1 (4):
Lj1g0013340 Lj2g0008034 Lj2g0026912 Lj5g0024188

Protein biosynthesis > mRNA quality control > NMD Nonsense-Mediated Decay > eRF1-eRF3 aberrant mRNA detection complex > GTPase component eRF3 (1):
Lj4g0000794
